Organism: Tripterygium wilfordii
Source: MapMan bin assignment (PLAZA 5.0)

Genes assigned to this bin (2):
- TWI53G0491
- TWI73G0110

MapMan bin: Lipid metabolism > lipid droplet-associated activities > associated factor (OBAP)
Identifier: 5.9.7
Parent bin: Lipid metabolism > lipid droplet-associated activities
